Xylene degradation - Algibacter luteus
KEGG pathway alut00622
Organism: Algibacter luteus (Prokaryotes > Bacteria > Bacteroidota > Algibacter)
Derived from the reference map by orthology, which does not show that the pathway is active here.
Only part of this genome's gene assignments is listed here.
Class: Metabolism > Xenobiotics biodegradation and metabolism

## Reactions
2-Hydroxy-5-methyl-cis,cis-muconic semialdehyde => 2-Hydroxy-5-methyl-cis,cis-muconate. 2-Hydroxy-5-methyl-cis,cis-muconic semialdehyde + NAD+ + H2O <=> 2-Hydroxy-5-methyl-cis,cis-muconate + NADH + H+ (R05353, EC 1.2.1.85). Catalysed by aminomuconate-semialdehyde/2-hydroxymuconate-6-semialdehyde dehydrogenase: O5O44_13190.
